# RNA biosynthesis > transcriptional regulation > C2C2 transcription factor superfamily

Organism: Setaria viridis
Source: MapMan bin assignment (PLAZA 5.0)

RNA biosynthesis > transcriptional regulation > C2C2 transcription factor superfamily > transcription factor (BBX-DBB) (10):
- LOC117853251 (B-box zinc finger protein 22)
- LOC117846928 (uncharacterized LOC117846928)
- LOC117851949 (B-box zinc finger protein 20)
- LOC117843757 (B-box zinc finger protein 20)
- LOC117854856 (B-box zinc finger protein 22)
- LOC117844970 (B-box zinc finger protein 19)
- LOC117847458 (B-box zinc finger protein 22)
- LOC117860857 (B-box zinc finger protein 25)
- LOC117862983 (B-box zinc finger protein 20)
- LOC117864280 (B-box zinc finger protein 24)

RNA biosynthesis > transcriptional regulation > C2C2 transcription factor superfamily > transcription factor (BBX-CO) (12):
- LOC117861258 (zinc finger protein CONSTANS-LIKE 3)
- LOC117836200 (zinc finger protein CONSTANS-LIKE 9)
- LOC117865803 (zinc finger protein CONSTANS-LIKE 3)
- LOC117837825 (zinc finger protein CONSTANS-LIKE 16)
- LOC117852344 (zinc finger protein HD1)
- LOC117838526 (zinc finger protein CONSTANS-LIKE 13)
- LOC117843446 (zinc finger protein CONSTANS-LIKE 13)
- LOC117851454 (zinc finger protein CONSTANS-LIKE 16)
- LOC117847883 (protein CHLOROPLAST IMPORT APPARATUS 2)
- LOC117838477 (zinc finger protein CONSTANS-LIKE 16)
- LOC117845008 (zinc finger protein CONSTANS-LIKE 9)
- Sevir.1G310900

RNA biosynthesis > transcriptional regulation > C2C2 transcription factor superfamily > GATA trancription factor families (31):
LOC117835900 LOC117836709 LOC117836789 LOC117838202 LOC117838390 LOC117838838 LOC117838948 LOC117840452 LOC117841469 LOC117847233 LOC117847814 LOC117848281 LOC117850108 LOC117852134 LOC117852883 LOC117854965 LOC117855054 LOC117855753 LOC117858960 LOC117864278 LOC117865089 LOC117865370 LOC117865606 LOC117867066 Sevir.1G102800
Sevir.7G157300 Sevir.7G157500 Sevir.7G197100 Sevir.7G302700 Sevir.8G064300 Sevir.9G332100

RNA biosynthesis > transcriptional regulation > C2C2 transcription factor superfamily > transcription factor (YABBY) (9):
- LOC117834003 (protein YABBY 4)
- LOC117836086 (protein YABBY 3)
- LOC117836499 (protein DROOPING LEAF)
- LOC117839702 (protein YABBY 2)
- LOC117844628 (protein YABBY 7)
- LOC117845544 (protein YABBY 4)
- LOC117846639 (protein YABBY 1)
- LOC117850714 (protein YABBY 6)
- LOC117862845 (protein YABBY 5)

RNA biosynthesis > transcriptional regulation > C2C2 transcription factor superfamily > transcription factor (DOF) (36):
- LOC117834086 (dof zinc finger protein PBF)
- LOC117834458 (dof zinc finger protein PBF)
- LOC117834524 (dof zinc finger protein PBF)
- LOC117834525 (dof zinc finger protein PBF)
- LOC117836339 (dof zinc finger protein 4)
- LOC117836626 (uncharacterized LOC117836626)
- LOC117836757 (uncharacterized LOC117836757)
- LOC117837313 (dof zinc finger protein DOF5.1)
- LOC117837349 (dof zinc finger protein DOF5.7)
- LOC117838348 (uncharacterized LOC117838348)
- LOC117840359 (uncharacterized LOC117840359)
- LOC117840493 (cyclic dof factor 1)
- LOC117840874 (dof zinc finger protein DOF3.6)
- LOC117840888 (cyclic dof factor 1)
- LOC117842993 (uncharacterized LOC117842993)
- LOC117843807 (cyclic dof factor 1)
- LOC117845236 (uncharacterized LOC117845236)
- LOC117846898 (uncharacterized LOC117846898)
- LOC117847301 (dof zinc finger protein PBF)
- LOC117847925 (uncharacterized LOC117847925)
- LOC117848632 (uncharacterized LOC117848632)
- LOC117849220 (uncharacterized LOC117849220)
- LOC117850243 (uncharacterized LOC117850243)
- LOC117851964 (dof zinc finger protein 4)
- LOC117854535 (cyclic dof factor 1)
- LOC117855225 (dof zinc finger protein 5)
- LOC117857697 (uncharacterized LOC117857697)
- LOC117858256 (uncharacterized LOC117858256)
- LOC117858947 (cyclic dof factor 2)
- LOC117859020 (uncharacterized LOC117859020)
- LOC117859613 (dof zinc finger protein MNB1A)
- LOC117862755 (uncharacterized LOC117862755)
- LOC117863955 (dof zinc finger protein 1)
- LOC117866617 (dof zinc finger protein 2)
- Sevir.3G231700
- Sevir.7G340448

Identifier: 15.5.1
Parent bin: RNA biosynthesis > transcriptional regulation
Child terms with annotated genes: RNA biosynthesis > transcriptional regulation > C2C2 transcription factor superfamily > transcription factor (BBX-DBB) (10); RNA biosynthesis > transcriptional regulation > C2C2 transcription factor superfamily > transcription factor (BBX-CO) (12); RNA biosynthesis > transcriptional regulation > C2C2 transcription factor superfamily > GATA trancription factor families (31); RNA biosynthesis > transcriptional regulation > C2C2 transcription factor superfamily > transcription factor (YABBY) (9); RNA biosynthesis > transcriptional regulation > C2C2 transcription factor superfamily > transcription factor (DOF) (36)
